NAD Metabolism in Sphingomonas koreensis ABOJV
Subsystem of EMBL GEMs Sphingomonas koreensis ABOJV, a genome-scale metabolic model of Sphingomonas koreensis ABOJV. It holds 4 reactions and 2 genes.
The model file names no subsystems; reactions are grouped by the subsystem or pathway that their identifiers have in BiGG, VMH, KEGG or MetaCyc, so a group may be only a fragment of its pathway.

- ATP + Deamino-NAD+ + L-Glutamine + H2O => AMP + L-Glutamate + H+ + NAD+ + Diphosphate in the cytosol. Nicotinate-mononucleotide adenylyltransferase (EC 6.3.5.1), encoded by BRX40_RS02395.
- H2O + NMN => Phosphate + N Ribosylnicotinamide C11H15N2O5 in the cytosol. Nicotinamide ribonucleotide phosphohydrolase (EC 3.1.3.5), encoded by sucC.
- ATP + Nicotinate D-ribonucleoside => ADP + H+ + Nicotinate D-ribonucleotide in the cytosol. Nicotinate D-ribonucleotide synthase (ATP) (EC 2.7.1.173), encoded by sucC.
- H2O + Nicotinate D-ribonucleotide => Phosphate + Nicotinate D-ribonucleoside in the cytosol. 5'-nucleotidase (EC 3.1.3.5), no gene assigned.

Genes: BRX40_RS02395, sucC